Clusters of the STRING functional association network
Organism: Aegilops tauschii
Each line gives the genes, then the name.

A0A453AES9 (Uncharacterized protein); A0A453BGX9 (Protein kinase domain-containing protein); A0A453E8N8 (Uncharacterized protein); A0A453LEZ7 (Photolyase/cryptochrome alpha/beta domain-containing protein); A0A453M0D2 (Protein kinase domain-containing protein); A0A453NQT7 (Photolyase/cryptochrome alpha/beta domain-containing protein); A0A453NT73 (Protein kinase domain-containing protein); A0A453P480 (Protein kinase domain-containing protein); A0A453RP22 (Photolyase/cryptochrome alpha/beta domain-containing protein); A0A453S6L5 (Photolyase/cryptochrome alpha/beta domain-containing protein); A0A453T1P4 (Photolyase/cryptochrome alpha/beta domain-containing protein) -> DNA photolyase, and Endocytosis
A0A453M0D2 (Protein kinase domain-containing protein); A0A453NQT7 (Photolyase/cryptochrome alpha/beta domain-containing protein); A0A453NT73 (Protein kinase domain-containing protein); A0A453P480 (Protein kinase domain-containing protein); A0A453RP22 (Photolyase/cryptochrome alpha/beta domain-containing protein); A0A453T1P4 (Photolyase/cryptochrome alpha/beta domain-containing protein) -> Pyrimidine dimer repair, and Blue light signaling pathway
A0A452Y2U3 (Uncharacterized protein); A0A452YUI9 (Uncharacterized protein); A0A453AR44 (OBG-type G domain-containing protein); A0A453I4C2 (HD domain-containing protein); A0A453KTT8 (HD domain-containing protein) -> RelA/SpoT, and GTP-binding protein Obg/CgtA
A0A453A512 (Protein kinase domain-containing protein); A0A453CWI8 (Uncharacterized protein); A0A453E8R4 (Uncharacterized protein); A0A453F924 (Protein kinase domain-containing protein); A0A453HQ78 (Uncharacterized protein) -> WEB family, and Endocytosis
A0A452XF27 (Uncharacterized protein); A0A452YDN6 (Uncharacterized protein); A0A452YXB6 (3'-5' exonuclease domain-containing protein); A0A453AWK8 (Uncharacterized protein); A0A453CYB4 (SET domain-containing protein); A0A453EQ90 (Uncharacterized protein); A0A453G8H4 (N-lysine methyltransferase); A0A453GII6 (SET domain-containing protein); A0A453I209 (Uncharacterized protein); A0A453I7G4 (Uncharacterized protein); A0A453K3S6 (Rubis-subs-bind domain-containing protein); A0A453KY85 (SET domain-containing protein); A0A453L904 (Rif1_N domain-containing protein); A0A453LBM1 (Uncharacterized protein); A0A453PGD4 (SET domain-containing protein); A0A453PIA7 (Uncharacterized protein); A0A453PLW1 (3'-5' exonuclease domain-containing protein); A0A453PPD4 (Uncharacterized protein); A0A453QHF0 (SET domain-containing protein); A0A453QVD4 (Rif1_N domain-containing protein); A0A453SLR8 (MINDY_DUB domain-containing protein) -> Mixed, incl. Peptidyl-lysine monomethylation, and Rap1-interacting factor 1 N terminal
A0A452YDN6 (Uncharacterized protein); A0A452YXB6 (3'-5' exonuclease domain-containing protein); A0A453CYB4 (SET domain-containing protein); A0A453G8H4 (N-lysine methyltransferase); A0A453I209 (Uncharacterized protein); A0A453I7G4 (Uncharacterized protein); A0A453K3S6 (Rubis-subs-bind domain-containing protein); A0A453KY85 (SET domain-containing protein); A0A453L904 (Rif1_N domain-containing protein); A0A453LBM1 (Uncharacterized protein); A0A453PGD4 (SET domain-containing protein); A0A453PIA7 (Uncharacterized protein); A0A453PLW1 (3'-5' exonuclease domain-containing protein); A0A453QHF0 (SET domain-containing protein); A0A453QVD4 (Rif1_N domain-containing protein); A0A453SLR8 (MINDY_DUB domain-containing protein) -> Peptidyl-lysine monomethylation, and Rap1-interacting factor 1 N terminal
A0A452YXB6 (3'-5' exonuclease domain-containing protein); A0A453K3S6 (Rubis-subs-bind domain-containing protein); A0A453KY85 (SET domain-containing protein); A0A453L904 (Rif1_N domain-containing protein); A0A453PGD4 (SET domain-containing protein); A0A453PIA7 (Uncharacterized protein); A0A453PLW1 (3'-5' exonuclease domain-containing protein); A0A453QHF0 (SET domain-containing protein); A0A453QVD4 (Rif1_N domain-containing protein); A0A453SLR8 (MINDY_DUB domain-containing protein) -> Rubisco LSMT, substrate-binding domain, and Rap1-interacting factor 1 N terminal
A0A453K3S6 (Rubis-subs-bind domain-containing protein); A0A453KY85 (SET domain-containing protein); A0A453PIA7 (Uncharacterized protein); A0A453PLW1 (3'-5' exonuclease domain-containing protein); A0A453SLR8 (MINDY_DUB domain-containing protein) -> Rubisco LSMT, substrate-binding domain, and Cobalamin (Cbl, vitamin B12) transport and metabolism
A0A452XLP6 (Uncharacterized protein); A0A452Y4Z1 (Uncharacterized protein); A0A452YQN5 (Inositol-tetrakisphosphate 1-kinase); A0A452ZTM5 (Uncharacterized protein); A0A453AAM6 (Uncharacterized protein); A0A453B8M4 (Adenylyl-sulfate kinase); A0A453BBE6 (Uncharacterized protein); A0A453BV77 (Uncharacterized protein); A0A453CCM7 (Uncharacterized protein); A0A453CIT1 (HIT domain-containing protein); A0A453D546 (Inositol-pentakisphosphate 2-kinase); A0A453D6R6 (Uncharacterized protein); A0A453DY45 (Adenylyl-sulfate kinase); A0A453EN25 (MoCF_biosynth domain-containing protein); A0A453ENG3 (Uncharacterized protein); A0A453FNU5 (Inositol hexakisphosphate and diphosphoinositol-pentakisphosphate kina); A0A453H2J6 (Inositol hexakisphosphate and diphosphoinositol-pentakisphosphate kina); A0A453H9T4 (Inositol-tetrakisphosphate 1-kinase); A0A453HCH8 (PfkB domain-containing protein); A0A453I1C8 (Inositol-1-monophosphatase); A0A453IKJ6 (Uncharacterized protein); A0A453IQS6 (Adenylyl-sulfate kinase); A0A453IS24 (Inos-1-P_synth domain-containing protein); A0A453K6W6 (Uncharacterized protein); A0A453LCI6 (Ins134_P3_kin domain-containing protein); A0A453LRD4 (Uncharacterized protein); A0A453M8Z8 (Uncharacterized protein); A0A453NA05 (Uncharacterized protein); A0A453P5C4 (Uncharacterized protein); A0A453PYV9 (Uncharacterized protein); A0A453QEG6 (Uncharacterized protein); A0A453QNU9 (Uncharacterized protein); A0A453R0K8 (Inositol-tetrakisphosphate 1-kinase) -> Mixed, incl. Sulfate assimilation, and Inositol trisphosphate kinase activity
A0A452XLP6 (Uncharacterized protein); A0A452Y4Z1 (Uncharacterized protein); A0A452YQN5 (Inositol-tetrakisphosphate 1-kinase); A0A453AAM6 (Uncharacterized protein); A0A453B8M4 (Adenylyl-sulfate kinase); A0A453BBE6 (Uncharacterized protein); A0A453CIT1 (HIT domain-containing protein); A0A453D546 (Inositol-pentakisphosphate 2-kinase); A0A453DY45 (Adenylyl-sulfate kinase); A0A453EN25 (MoCF_biosynth domain-containing protein); A0A453ENG3 (Uncharacterized protein); A0A453FNU5 (Inositol hexakisphosphate and diphosphoinositol-pentakisphosphate kina); A0A453H2J6 (Inositol hexakisphosphate and diphosphoinositol-pentakisphosphate kina); A0A453H9T4 (Inositol-tetrakisphosphate 1-kinase); A0A453HCH8 (PfkB domain-containing protein); A0A453I1C8 (Inositol-1-monophosphatase); A0A453IKJ6 (Uncharacterized protein); A0A453IQS6 (Adenylyl-sulfate kinase); A0A453IS24 (Inos-1-P_synth domain-containing protein); A0A453K6W6 (Uncharacterized protein); A0A453LCI6 (Ins134_P3_kin domain-containing protein); A0A453LRD4 (Uncharacterized protein); A0A453M8Z8 (Uncharacterized protein); A0A453P5C4 (Uncharacterized protein); A0A453PYV9 (Uncharacterized protein); A0A453QEG6 (Uncharacterized protein); A0A453QNU9 (Uncharacterized protein); A0A453R0K8 (Inositol-tetrakisphosphate 1-kinase) -> Sulfate assimilation, and Inositol trisphosphate kinase activity
A0A453AAM6 (Uncharacterized protein); A0A453B8M4 (Adenylyl-sulfate kinase); A0A453BBE6 (Uncharacterized protein); A0A453CIT1 (HIT domain-containing protein); A0A453DY45 (Adenylyl-sulfate kinase); A0A453EN25 (MoCF_biosynth domain-containing protein); A0A453ENG3 (Uncharacterized protein); A0A453HCH8 (PfkB domain-containing protein); A0A453I1C8 (Inositol-1-monophosphatase); A0A453IQS6 (Adenylyl-sulfate kinase); A0A453IS24 (Inos-1-P_synth domain-containing protein); A0A453K6W6 (Uncharacterized protein); A0A453LRD4 (Uncharacterized protein); A0A453P5C4 (Uncharacterized protein); A0A453PYV9 (Uncharacterized protein); A0A453QEG6 (Uncharacterized protein) -> Sulfate assimilation, and Inositol biosynthetic process
A0A453AAM6 (Uncharacterized protein); A0A453B8M4 (Adenylyl-sulfate kinase); A0A453BBE6 (Uncharacterized protein); A0A453CIT1 (HIT domain-containing protein); A0A453DY45 (Adenylyl-sulfate kinase); A0A453EN25 (MoCF_biosynth domain-containing protein); A0A453IQS6 (Adenylyl-sulfate kinase); A0A453LRD4 (Uncharacterized protein); A0A453P5C4 (Uncharacterized protein); A0A453PYV9 (Uncharacterized protein); A0A453QEG6 (Uncharacterized protein) -> Sulfate assimilation
A0A453AAM6 (Uncharacterized protein); A0A453B8M4 (Adenylyl-sulfate kinase); A0A453DY45 (Adenylyl-sulfate kinase); A0A453EN25 (MoCF_biosynth domain-containing protein); A0A453IQS6 (Adenylyl-sulfate kinase); A0A453LRD4 (Uncharacterized protein) -> Adenylylsulfate kinase activity
A0A452XLP6 (Uncharacterized protein); A0A452YQN5 (Inositol-tetrakisphosphate 1-kinase); A0A453D546 (Inositol-pentakisphosphate 2-kinase); A0A453FNU5 (Inositol hexakisphosphate and diphosphoinositol-pentakisphosphate kina); A0A453H2J6 (Inositol hexakisphosphate and diphosphoinositol-pentakisphosphate kina); A0A453H9T4 (Inositol-tetrakisphosphate 1-kinase); A0A453IKJ6 (Uncharacterized protein); A0A453LCI6 (Ins134_P3_kin domain-containing protein); A0A453M8Z8 (Uncharacterized protein); A0A453R0K8 (Inositol-tetrakisphosphate 1-kinase) -> Inositol trisphosphate kinase activity, and Histidine acid phosphatase active site
A0A452XLP6 (Uncharacterized protein); A0A452YQN5 (Inositol-tetrakisphosphate 1-kinase); A0A453IKJ6 (Uncharacterized protein); A0A453LCI6 (Ins134_P3_kin domain-containing protein); A0A453M8Z8 (Uncharacterized protein) -> Inositol trisphosphate kinase activity
A0A453BKB4 (HAUS-augmin3 domain-containing protein); A0A453ES87 (Uncharacterized protein); A0A453K414 (HAUS6_N domain-containing protein); A0A453QZD9 (HAUS-augmin3 domain-containing protein); A0A453RSW1 (RRM domain-containing protein); A0A453RUA7 (Uncharacterized protein) -> HAUS complex, and RBM42, RNA recognition motif
A0A452Y0N9 (Protein kinase domain-containing protein); A0A452ZFQ3 (Protein kinase domain-containing protein); A0A453A582 (Protein kinase domain-containing protein); A0A453C3M0 (MYND-type domain-containing protein); A0A453C9U4 (Protein kinase domain-containing protein); A0A453DSU1 (HTH myb-type domain-containing protein); A0A453EI88 (Protein kinase domain-containing protein); A0A453F0J8 (Uncharacterized protein); A0A453F781 (Uncharacterized protein); A0A453HGE3 (Uncharacterized protein); A0A453I9G4 (MYND-type domain-containing protein); A0A453IPN6 (Uncharacterized protein); A0A453JP69 (MYND-type domain-containing protein); A0A453L281 (Protein kinase domain-containing protein); A0A453P1D1 (Protein kinase domain-containing protein); A0A453PQM0 (Uncharacterized protein); A0A453S165 (Protein kinase domain-containing protein); A0A453S1C0 (Protein kinase domain-containing protein); A0A453S1I7 (Protein kinase domain-containing protein); A0A453S1J7 (Protein kinase domain-containing protein) -> RNA polymerase II CTD heptapeptide repeat kinase activity, and Programmed cell death protein 2, C-terminal
A0A452Y0N9 (Protein kinase domain-containing protein); A0A452ZFQ3 (Protein kinase domain-containing protein); A0A453A582 (Protein kinase domain-containing protein); A0A453C9U4 (Protein kinase domain-containing protein); A0A453EI88 (Protein kinase domain-containing protein); A0A453F0J8 (Uncharacterized protein); A0A453F781 (Uncharacterized protein); A0A453HGE3 (Uncharacterized protein); A0A453L281 (Protein kinase domain-containing protein); A0A453P1D1 (Protein kinase domain-containing protein); A0A453PQM0 (Uncharacterized protein); A0A453S165 (Protein kinase domain-containing protein); A0A453S1C0 (Protein kinase domain-containing protein); A0A453S1I7 (Protein kinase domain-containing protein); A0A453S1J7 (Protein kinase domain-containing protein) -> RNA polymerase II CTD heptapeptide repeat kinase activity, and Pyrrolo-quinoline quinone repeat
A0A452Y0N9 (Protein kinase domain-containing protein); A0A452ZFQ3 (Protein kinase domain-containing protein); A0A453A582 (Protein kinase domain-containing protein); A0A453C9U4 (Protein kinase domain-containing protein); A0A453EI88 (Protein kinase domain-containing protein); A0A453F0J8 (Uncharacterized protein); A0A453L281 (Protein kinase domain-containing protein); A0A453PQM0 (Uncharacterized protein); A0A453S165 (Protein kinase domain-containing protein); A0A453S1J7 (Protein kinase domain-containing protein) -> RNA polymerase II CTD heptapeptide repeat kinase activity, and Pyrrolo-quinoline quinone repeat
A0A452Y0N9 (Protein kinase domain-containing protein); A0A453F0J8 (Uncharacterized protein); A0A453PQM0 (Uncharacterized protein); A0A453S165 (Protein kinase domain-containing protein); A0A453S1J7 (Protein kinase domain-containing protein) -> Mixed, incl. Pyrrolo-quinoline quinone repeat, and Cyclin/Cyclin-like subunit Ssn8
A0A452XF11 (Uncharacterized protein); A0A452XQF9 (Uncharacterized protein); A0A452Y3M3 (Uncharacterized protein); A0A452YW26 (Autophagy-related protein 3); A0A453AQS3 (Uncharacterized protein); A0A453AQX4 (Uncharacterized protein); A0A453AQY9 (Uncharacterized protein); A0A453BEK0 (Autophagy-related protein); A0A453BNU1 (Uncharacterized protein); A0A453BQV7 (Uncharacterized protein); A0A453BZ79 (Uncharacterized protein); A0A453C7E6 (Uncharacterized protein); A0A453CBF8 (Autophagy_act_C domain-containing protein); A0A453D086 (Autophagy-related protein); A0A453DHF1 (Cysteine protease); A0A453E333 (Uncharacterized protein); A0A453E8E7 (Uncharacterized protein); A0A453EGM5 (Uncharacterized protein); A0A453ES05 (Autophagy_N domain-containing protein); A0A453EVB6 (PX domain-containing protein); A0A453F1M2 (Uncharacterized protein); A0A453FPT4 (BCAS3 domain-containing protein); A0A453GG67 (Uncharacterized protein); A0A453GT13 (Uncharacterized protein); A0A453GT28 (Ubiquitin-fold modifier 1); A0A453GV20 (Uncharacterized protein); A0A453IHY9 (Autophagy-related protein 9); A0A453IWA4 (Ubiquitin-fold modifier-conjugating enzyme 1); A0A453KFN9 (Autophagy-related protein); A0A453KTK2 (Uncharacterized protein); A0A453LS83 (Uncharacterized protein); A0A453LSP4 (WD_REPEATS_REGION domain-containing protein); A0A453M2H4 (Autophagy-related protein 9); A0A453MCZ1 (BACK domain-containing protein); A0A453MWS7 (Uncharacterized protein); A0A453MWW2 (Autophagy protein 5); A0A453NNM6 (Uncharacterized protein); A0A453NZP6 (Uncharacterized protein); A0A453P3X9 (Uncharacterized protein); A0A453PQH8 (Ubiquitin-like protein ATG12); A0A453PRR2 (Ubiquitin-like protein ATG12); A0A453PV99 (Uncharacterized protein); A0A453PWG0 (Uncharacterized protein); A0A453Q054 (Uncharacterized protein); A0A453QPW3 (ThiF domain-containing protein); A0A453QTY1 (Auxin-responsive protein); A0A453R2M5 (Ubiquitin-like protein ATG12); A0A453RB85 (Uncharacterized protein); A0A453RF11 (Uncharacterized protein); A0A453STN4 (CRAL-TRIO domain-containing protein) -> Autophagy, and Protein ufmylation
A0A452XQF9 (Uncharacterized protein); A0A452Y3M3 (Uncharacterized protein); A0A452YW26 (Autophagy-related protein 3); A0A453AQX4 (Uncharacterized protein); A0A453AQY9 (Uncharacterized protein); A0A453BEK0 (Autophagy-related protein); A0A453BNU1 (Uncharacterized protein); A0A453BQV7 (Uncharacterized protein); A0A453BZ79 (Uncharacterized protein); A0A453C7E6 (Uncharacterized protein); A0A453CBF8 (Autophagy_act_C domain-containing protein); A0A453D086 (Autophagy-related protein); A0A453DHF1 (Cysteine protease); A0A453E333 (Uncharacterized protein); A0A453E8E7 (Uncharacterized protein); A0A453EGM5 (Uncharacterized protein); A0A453ES05 (Autophagy_N domain-containing protein); A0A453EVB6 (PX domain-containing protein); A0A453F1M2 (Uncharacterized protein); A0A453FPT4 (BCAS3 domain-containing protein); A0A453GG67 (Uncharacterized protein); A0A453GT13 (Uncharacterized protein); A0A453GT28 (Ubiquitin-fold modifier 1); A0A453IHY9 (Autophagy-related protein 9); A0A453IWA4 (Ubiquitin-fold modifier-conjugating enzyme 1); A0A453KFN9 (Autophagy-related protein); A0A453LSP4 (WD_REPEATS_REGION domain-containing protein); A0A453M2H4 (Autophagy-related protein 9); A0A453MCZ1 (BACK domain-containing protein); A0A453MWS7 (Uncharacterized protein); A0A453MWW2 (Autophagy protein 5); A0A453NNM6 (Uncharacterized protein); A0A453NZP6 (Uncharacterized protein); A0A453P3X9 (Uncharacterized protein); A0A453PQH8 (Ubiquitin-like protein ATG12); A0A453PRR2 (Ubiquitin-like protein ATG12); A0A453PV99 (Uncharacterized protein); A0A453PWG0 (Uncharacterized protein); A0A453Q054 (Uncharacterized protein); A0A453QPW3 (ThiF domain-containing protein); A0A453QTY1 (Auxin-responsive protein); A0A453R2M5 (Ubiquitin-like protein ATG12); A0A453RB85 (Uncharacterized protein); A0A453RF11 (Uncharacterized protein) -> Autophagy, and Protein ufmylation
A0A452Y3M3 (Uncharacterized protein); A0A452YW26 (Autophagy-related protein 3); A0A453AQX4 (Uncharacterized protein); A0A453BEK0 (Autophagy-related protein); A0A453BNU1 (Uncharacterized protein); A0A453BZ79 (Uncharacterized protein); A0A453C7E6 (Uncharacterized protein); A0A453CBF8 (Autophagy_act_C domain-containing protein); A0A453D086 (Autophagy-related protein); A0A453DHF1 (Cysteine protease); A0A453E8E7 (Uncharacterized protein); A0A453EGM5 (Uncharacterized protein); A0A453ES05 (Autophagy_N domain-containing protein); A0A453EVB6 (PX domain-containing protein); A0A453F1M2 (Uncharacterized protein); A0A453IHY9 (Autophagy-related protein 9); A0A453KFN9 (Autophagy-related protein); A0A453LSP4 (WD_REPEATS_REGION domain-containing protein); A0A453M2H4 (Autophagy-related protein 9); A0A453MCZ1 (BACK domain-containing protein); A0A453MWS7 (Uncharacterized protein); A0A453MWW2 (Autophagy protein 5); A0A453NNM6 (Uncharacterized protein); A0A453NZP6 (Uncharacterized protein); A0A453P3X9 (Uncharacterized protein); A0A453PQH8 (Ubiquitin-like protein ATG12); A0A453PRR2 (Ubiquitin-like protein ATG12); A0A453PV99 (Uncharacterized protein); A0A453PWG0 (Uncharacterized protein); A0A453Q054 (Uncharacterized protein); A0A453QTY1 (Auxin-responsive protein); A0A453R2M5 (Ubiquitin-like protein ATG12); A0A453RB85 (Uncharacterized protein) -> Autophagy, and Autophagy of nucleus
A0A452Y3M3 (Uncharacterized protein); A0A452YW26 (Autophagy-related protein 3); A0A453AQX4 (Uncharacterized protein); A0A453BEK0 (Autophagy-related protein); A0A453BZ79 (Uncharacterized protein); A0A453C7E6 (Uncharacterized protein); A0A453CBF8 (Autophagy_act_C domain-containing protein); A0A453D086 (Autophagy-related protein); A0A453DHF1 (Cysteine protease); A0A453E8E7 (Uncharacterized protein); A0A453ES05 (Autophagy_N domain-containing protein); A0A453F1M2 (Uncharacterized protein); A0A453IHY9 (Autophagy-related protein 9); A0A453KFN9 (Autophagy-related protein); A0A453LSP4 (WD_REPEATS_REGION domain-containing protein); A0A453M2H4 (Autophagy-related protein 9); A0A453MCZ1 (BACK domain-containing protein); A0A453MWS7 (Uncharacterized protein); A0A453MWW2 (Autophagy protein 5); A0A453NNM6 (Uncharacterized protein); A0A453NZP6 (Uncharacterized protein); A0A453P3X9 (Uncharacterized protein); A0A453PQH8 (Ubiquitin-like protein ATG12); A0A453PRR2 (Ubiquitin-like protein ATG12); A0A453PV99 (Uncharacterized protein); A0A453QTY1 (Auxin-responsive protein); A0A453R2M5 (Ubiquitin-like protein ATG12); A0A453RB85 (Uncharacterized protein) -> Autophagy, and Autophagy of nucleus
A0A452YW26 (Autophagy-related protein 3); A0A453BEK0 (Autophagy-related protein); A0A453BZ79 (Uncharacterized protein); A0A453C7E6 (Uncharacterized protein); A0A453CBF8 (Autophagy_act_C domain-containing protein); A0A453D086 (Autophagy-related protein); A0A453DHF1 (Cysteine protease); A0A453E8E7 (Uncharacterized protein); A0A453ES05 (Autophagy_N domain-containing protein); A0A453F1M2 (Uncharacterized protein); A0A453KFN9 (Autophagy-related protein); A0A453LSP4 (WD_REPEATS_REGION domain-containing protein); A0A453MCZ1 (BACK domain-containing protein); A0A453MWW2 (Autophagy protein 5); A0A453NZP6 (Uncharacterized protein); A0A453P3X9 (Uncharacterized protein); A0A453PQH8 (Ubiquitin-like protein ATG12); A0A453PRR2 (Ubiquitin-like protein ATG12); A0A453QTY1 (Auxin-responsive protein); A0A453R2M5 (Ubiquitin-like protein ATG12) -> Autophagy, and C-terminal protein lipidation
A0A452YW26 (Autophagy-related protein 3); A0A453BEK0 (Autophagy-related protein); A0A453BZ79 (Uncharacterized protein); A0A453CBF8 (Autophagy_act_C domain-containing protein); A0A453DHF1 (Cysteine protease); A0A453E8E7 (Uncharacterized protein); A0A453ES05 (Autophagy_N domain-containing protein); A0A453F1M2 (Uncharacterized protein); A0A453LSP4 (WD_REPEATS_REGION domain-containing protein); A0A453MWW2 (Autophagy protein 5); A0A453PQH8 (Ubiquitin-like protein ATG12); A0A453PRR2 (Ubiquitin-like protein ATG12); A0A453QTY1 (Auxin-responsive protein); A0A453R2M5 (Ubiquitin-like protein ATG12) -> Autophagy, and C-terminal protein lipidation
A0A453BZ79 (Uncharacterized protein); A0A453CBF8 (Autophagy_act_C domain-containing protein); A0A453E8E7 (Uncharacterized protein); A0A453LSP4 (WD_REPEATS_REGION domain-containing protein); A0A453MWW2 (Autophagy protein 5); A0A453PRR2 (Ubiquitin-like protein ATG12); A0A453R2M5 (Ubiquitin-like protein ATG12) -> Mixed, incl. Isopeptide bond, and Autophagy-related protein 16
A0A452YW26 (Autophagy-related protein 3); A0A453BEK0 (Autophagy-related protein); A0A453DHF1 (Cysteine protease); A0A453F1M2 (Uncharacterized protein); A0A453PQH8 (Ubiquitin-like protein ATG12) -> Autophagy
A0A453C7E6 (Uncharacterized protein); A0A453D086 (Autophagy-related protein); A0A453KFN9 (Autophagy-related protein); A0A453NZP6 (Uncharacterized protein); A0A453P3X9 (Uncharacterized protein) -> Next to BRCA1, central domain, and Lipoprotein
A0A452Y3M3 (Uncharacterized protein); A0A453AQX4 (Uncharacterized protein); A0A453IHY9 (Autophagy-related protein 9); A0A453M2H4 (Autophagy-related protein 9); A0A453MWS7 (Uncharacterized protein); A0A453NNM6 (Uncharacterized protein); A0A453PV99 (Uncharacterized protein); A0A453RB85 (Uncharacterized protein) -> Phagophore assembly site membrane
A0A453BNU1 (Uncharacterized protein); A0A453EGM5 (Uncharacterized protein); A0A453EVB6 (PX domain-containing protein); A0A453PWG0 (Uncharacterized protein); A0A453Q054 (Uncharacterized protein) -> Mixed, incl. Nucleus-vacuole junction, and Phox homology
A0A452XQF9 (Uncharacterized protein); A0A453BQV7 (Uncharacterized protein); A0A453GT13 (Uncharacterized protein); A0A453IWA4 (Ubiquitin-fold modifier-conjugating enzyme 1); A0A453QPW3 (ThiF domain-containing protein); A0A453RF11 (Uncharacterized protein) -> Protein ufmylation
A0A452XF11 (Uncharacterized protein); A0A453AQS3 (Uncharacterized protein); A0A453GV20 (Uncharacterized protein); A0A453KTK2 (Uncharacterized protein); A0A453LS83 (Uncharacterized protein); A0A453STN4 (CRAL-TRIO domain-containing protein) -> Peptidase M18, and Bax inhibitor 1-related
A0A452XR46 (RBR-type E3 ubiquitin transferase); A0A452YBL3 (RING-type domain-containing protein); A0A453A604 (Uncharacterized protein); A0A453ASG2 (RBR-type E3 ubiquitin transferase); A0A453B599 (RBR-type E3 ubiquitin transferase); A0A453CUP3 (Ubiquinol oxidase); A0A453CW81 (RBR-type E3 ubiquitin transferase); A0A453CWB3 (RBR-type E3 ubiquitin transferase); A0A453CWG1 (RBR-type E3 ubiquitin transferase); A0A453DAD5 (RBR-type E3 ubiquitin transferase); A0A453DAK6 (RBR-type E3 ubiquitin transferase); A0A453DD06 (RBR-type E3 ubiquitin transferase); A0A453DD55 (RBR-type E3 ubiquitin transferase); A0A453E7R4 (Uncharacterized protein); A0A453E8M1 (Uncharacterized protein); A0A453EAR8 (PB1 domain-containing protein); A0A453GY68 (Protein kinase domain-containing protein); A0A453HCK8 (RBR-type E3 ubiquitin transferase); A0A453HCZ7 (RBR-type E3 ubiquitin transferase); A0A453HD63 (RBR-type E3 ubiquitin transferase); A0A453IKC9 (RBR-type E3 ubiquitin transferase); A0A453KEW8 (RBR-type E3 ubiquitin transferase); A0A453KVC5 (RBR-type E3 ubiquitin transferase); A0A453KWZ1 (RBR-type E3 ubiquitin transferase); A0A453L320 (Protein kinase domain-containing protein); A0A453LB38 (RBR-type E3 ubiquitin transferase); A0A453LM39 (RBR-type E3 ubiquitin transferase); A0A453LU76 (Uncharacterized protein); A0A453LYJ0 (RBR-type E3 ubiquitin transferase); A0A453M7A7 (Uncharacterized protein); A0A453MXZ7 (Protein kinase domain-containing protein); A0A453N9P3 (RBR-type E3 ubiquitin transferase); A0A453P8G0 (RBR-type E3 ubiquitin transferase); A0A453PF38 (Peptidase_S15 domain-containing protein); A0A453PRP1 (Uncharacterized protein); A0A453Q7Q3 (RBR-type E3 ubiquitin transferase); A0A453R031 (BHLH domain-containing protein); A0A453R0F1 (Uncharacterized protein); A0A453RPD4 (RBR-type E3 ubiquitin transferase); A0A453RVV0 (Protein kinase domain-containing protein); A0A453SQ42 (RBR-type E3 ubiquitin transferase) -> IBR domain, and PAS-associated, C-terminal
